EMBL GEMs Rufibacter roseus CCM 8621: TCA cycle
Organism: Rufibacter roseus CCM 8621
3 reactions and 5 genes.
The model file names no subsystems; reactions are grouped by the subsystem or pathway that their identifiers have in BiGG, VMH, KEGG or MetaCyc, so a group may be only a fragment of its pathway.

- ATP + Bicarbonate + Pyruvate => ADP + H+ + Oxaloacetate + Phosphate in the cytosol. Pyruvate carboxylase (EC 6.4.1.1), encoded by WP_066618047.1 or WP_066620506.1.
- Nicotinamide adenine dinucleotide + Dihydrolipoamide => H+ + Nicotinamide adenine dinucleotide - reduced + Lipoamide in the cytosol. Pyruvate dehydrogenase (dihydrolipoamide dehydrogenase) reversible (EC 1.8.1.4), encoded by WP_066619827.1 or WP_066625813.1.
- 2-Oxoglutarate + H+ + Lipoamide <=> CO2 + S Succinyldihydrolipoamide in the cytosol. Oxoglutarate dehydrogenase (lipoamide) (EC 1.2.4.2), encoded by WP_066619835.1.

Genes: WP_066619835.1, WP_066618047.1, WP_066620506.1, WP_066619827.1, WP_066625813.1